Tryptophan metabolism - Actinobacillus genomosp. 1
KEGG pathway agp00380
Organism: Actinobacillus genomosp. 1 (Prokaryotes > Bacteria > other Gammaproteobacteria > Actinobacillus)
Projected from a reference pathway through KEGG orthologs, so not all of it need apply to this organism.
Class: Metabolism > Amino acid metabolism

## Reactions
  3-Hydroxyanthranilate => Cinnavalininate. 2 3-Hydroxyanthranilate + 4 Oxygen <=> Cinnavalininate + 2 Superoxide + 2 Hydrogen peroxide + 2 H+ (R02670, EC 1.11.1.6). Catalysed by catalase: NYR63_05210.
  Indole-3-acetaldehyde => Indole-3-acetate. Indole-3-acetaldehyde + NAD+ + H2O <=> Indole-3-acetate + NADH + H+ (R02678, EC 1.2.1.3). Catalysed by aldehyde dehydrogenase (NAD+): NYR63_11070.
  2-Oxoadipate => Glutaryl-CoA. 2-Oxoadipate + CoA + NAD+ <=> Glutaryl-CoA + CO2 + NADH + H+ (R01933, EC 1.2.1.-). Catalysed by dihydrolipoyl dehydrogenase: lpdA (NYR63_04060); 2-oxoglutarate dehydrogenase E2 component (dihydrolipoamide succinyltransferase): odhB (NYR63_02520).
  Crotonoyl-CoA => (S)-3-Hydroxybutanoyl-CoA. (S)-3-Hydroxybutanoyl-CoA <=> Crotonoyl-CoA + H2O (R03026, EC 4.2.1.17). Catalysed by 3-hydroxyacyl-CoA dehydrogenase / enoyl-CoA hydratase / 3-hydroxybutyryl-CoA epimerase: NYR63_04815.
  (S)-3-Hydroxybutanoyl-CoA => Acetoacetyl-CoA. (S)-3-Hydroxybutanoyl-CoA + NAD+ <=> Acetoacetyl-CoA + NADH + H+ (R01975, EC 1.1.1.35). Catalysed by 3-hydroxyacyl-CoA dehydrogenase / enoyl-CoA hydratase / 3-hydroxybutyryl-CoA epimerase: NYR63_04815.
  5-Hydroxyindoleacetaldehyde => 5-Hydroxyindoleacetate. 5-Hydroxyindoleacetaldehyde + NAD+ + H2O <=> 5-Hydroxyindoleacetate + H+ + NADH (R04903, EC 1.2.1.3). Catalysed by aldehyde dehydrogenase (NAD+): NYR63_11070.
